Histidine metabolism in Bacteroides uniformis ERR1203944
Subsystem of AGORA2 Bacteroides uniformis ERR1203944, a genome-scale metabolic model of Bacteroides uniformis ERR1203944, version 2.01. It holds 13 reactions and 12 genes.

1. ATP phosphoribosyltransferase, EC 2.4.2.17
   ATP + 5-Phospho-alpha-D-ribose 1-diphosphate => Diphosphate + 1-(5-Phosphoribosyl)-ATP  (cytosol)
   Genes: ERR1203944.contigs.RAST.CDS.3728
   MetaNetX MNXR68424

2. phosphoribosyl-ATP pyrophosphatase, EC 3.6.1.31
   H2O + 1-(5-Phosphoribosyl)-ATP => H+ + Diphosphate + 1-(5-Phosphoribosyl)-AMP  (cytosol)
   Genes: ERR1203944.contigs.RAST.CDS.1565 and ERR1203944.contigs.RAST.CDS.1565
   MetaNetX MNXR4426

3. phosphoribosyl-AMP cyclohydrolase, EC 3.5.4.19
   H2O + 1-(5-Phosphoribosyl)-AMP => 1-(5-Phosphoribosyl)-5-[(5-phosphoribosylamino)methylideneamino]imidazole-4-carboxamide  (cytosol)
   Genes: ERR1203944.contigs.RAST.CDS.1565 and ERR1203944.contigs.RAST.CDS.1565
   MetaNetX MNXR4424

4. 1-(5-phosphoribosyl)-5-[(5-phosphoribosylamino)methylideneamino)imidazole-4-carboxamide isomerase, EC 5.3.1.16
   1-(5-Phosphoribosyl)-5-[(5-phosphoribosylamino)methylideneamino]imidazole-4-carboxamide <=> 5-[(5-phospho-1-deoxyribulos-1-ylamino)methylideneamino]-1-(5-phosphoribosyl)imidazole-4-carboxamide  (cytosol)
   Genes: ERR1203944.contigs.RAST.CDS.1567
   MetaNetX MNXR4439

5. Imidazole-glycerol-3-phosphate synthase, EC 2.4.2.-
   L-glutamine + 5-[(5-phospho-1-deoxyribulos-1-ylamino)methylideneamino]-1-(5-phosphoribosyl)imidazole-4-carboxamide => 5-Amino-1-(5-Phospho-D-ribosyl)imidazole-4-carboxamide + D-erythro-1-(Imidazol-4-yl)glycerol 3-phosphate + L-glutamate + H+  (cytosol)
   Genes: ERR1203944.contigs.RAST.CDS.1568 and ERR1203944.contigs.RAST.CDS.1566
   MetaNetX MNXR31741

6. imidazoleglycerol-phosphate dehydratase, EC 4.2.1.19
   D-erythro-1-(Imidazol-4-yl)glycerol 3-phosphate => H2O + 3-(Imidazol-4-yl)-2-oxopropyl phosphate  (cytosol)
   Genes: ERR1203944.contigs.RAST.CDS.3731
   MetaNetX MNXR3090

7. Histidinol-phosphate aminotransferase (EC 2.6.1.9)
   2-Oxoglutarate + L-Histidinol phosphate <=> L-glutamate + 3-(Imidazol-4-yl)-2-oxopropyl phosphate  (cytosol)
   Genes: ERR1203944.contigs.RAST.CDS.3730 and ERR1203944.contigs.RAST.CDS.2184
   MetaNetX MNXR31722

8. histidinol-phosphatase, EC 3.1.3.15
   H2O + L-Histidinol phosphate => L-Histidinol + phosphate  (cytosol)
   Genes: ERR1203944.contigs.RAST.CDS.3731
   MetaNetX MNXR2969

9. L-histidinol:NAD+ oxidoreductase
   L-Histidinol + NAD+ <=> H+ + L-Histidinal + NADH  (cytosol)
   Genes: ERR1203944.contigs.RAST.CDS.3729
   MetaNetX MNXR58251

10. L-histidinal:NAD+ oxidoreductase
   H2O + L-Histidinal + NAD+ => 2 H+ + L-histidine + NADH  (cytosol)
   Genes: ERR1203944.contigs.RAST.CDS.3729
   MetaNetX MNXR59227

11. Histidase, EC 4.3.1.3
   L-histidine => Ammonium + Urocanate  (cytosol)
   Genes: ERR1203944.contigs.RAST.CDS.435
   MetaNetX MNXR83116

12. Urocanase, EC 4.2.1.49
   H2O + Urocanate => 4-Imidazolone-5-propanoate  (cytosol)
   Genes: ERR1203944.contigs.RAST.CDS.439
   KEGG R02914; MetaNetX MNXR105150

13. Imidazolonepropionase, EC 3.5.2.7
   4-Imidazolone-5-propanoate + H2O => N-Formimidoyl-L-glutamate + H+  (cytosol)
   Genes: ERR1203944.contigs.RAST.CDS.437
   Rhea 23663; KEGG R02288; MetaNetX MNXR100896

Genes: ERR1203944.contigs.RAST.CDS.3728, ERR1203944.contigs.RAST.CDS.435, ERR1203944.contigs.RAST.CDS.3729, ERR1203944.contigs.RAST.CDS.3731, ERR1203944.contigs.RAST.CDS.3730, ERR1203944.contigs.RAST.CDS.2184, ERR1203944.contigs.RAST.CDS.1568, ERR1203944.contigs.RAST.CDS.1566, ERR1203944.contigs.RAST.CDS.437, ERR1203944.contigs.RAST.CDS.1565, ERR1203944.contigs.RAST.CDS.1567, ERR1203944.contigs.RAST.CDS.439